MapMan bin: Protein biosynthesis > ribosome biogenesis > rRNA biosynthesis
Species: Lolium perenne
Database: MapMan bin assignment (PLAZA 5.0)
Identifier: 17.1.1
Parent bin: Protein biosynthesis > ribosome biogenesis
Child terms with annotated genes: Protein biosynthesis > ribosome biogenesis > rRNA biosynthesis > rRNA transcription (5); Protein biosynthesis > ribosome biogenesis > rRNA biosynthesis > post-transcriptional rRNA modification (21); Protein biosynthesis > ribosome biogenesis > rRNA biosynthesis > rRNA processing factor (APUM23) (2); Protein biosynthesis > ribosome biogenesis > rRNA biosynthesis > rRNA processing factor (IRP1) (2); Protein biosynthesis > ribosome biogenesis > rRNA biosynthesis > RNA helicase (ROK1) (1); Protein biosynthesis > ribosome biogenesis > rRNA biosynthesis > RNA endonuclease (FCF1) (1); Protein biosynthesis > ribosome biogenesis > rRNA biosynthesis > ITS1 rRNA removal (2); Protein biosynthesis > ribosome biogenesis > rRNA biosynthesis > ITS2 rRNA removal (4)

Protein biosynthesis > ribosome biogenesis > rRNA biosynthesis > rRNA transcription (5):
V3.Lp_chr5_0G14234, V3.Lp_chr7_0.1G7252, V3.Lp_chr1_0G6214, V3.Lp_chr4_0G1850, V3.Lp_chr3_0G8840

Protein biosynthesis > ribosome biogenesis > rRNA biosynthesis > post-transcriptional rRNA modification (21):
V3.Lp_chr6_0G19148, V3.Lp_chr5_0G9288, V3.Lp_chr2_0G9574, V3.Lp_chr2_0G2410, V3.Lp_chr6_0G1502, V3.Lp_chr6_0G11806, V3.Lp_chr6_0G18658, V3.Lp_chr3_0G9090, V3.Lp_chr7_0.1G8322, V3.Lp_chr5_0G9294, V3.Lp_chr2_0G8012, V3.Lp_chr3_0G17624, V3.Lp_chr4_0G10392, V3.Lp_chr2_0G2620, V3.Lp_chr4_0G23578, V3.Lp_chr2_0G4066, V3.Lp_chr4_0G20408, V3.Lp_chr1_0G16932, V3.Lp_chr6_0G20204, V3.Lp_scaffold_1003G4, V3.Lp_chr4_0G26184

Protein biosynthesis > ribosome biogenesis > rRNA biosynthesis > rRNA processing factor (APUM23) (2):
- V3.Lp_chr1_0G5816
- V3.Lp_chr1_0G6926

Protein biosynthesis > ribosome biogenesis > rRNA biosynthesis > rRNA processing factor (IRP1) (2):
- V3.Lp_chr2_0G14468
- V3.Lp_chr2_0G16000

Protein biosynthesis > ribosome biogenesis > rRNA biosynthesis > RNA helicase (ROK1) (1):
- V3.Lp_chr2_0G3474

Protein biosynthesis > ribosome biogenesis > rRNA biosynthesis > RNA endonuclease (FCF1) (1):
- V3.Lp_chr7_0.1G1094

Protein biosynthesis > ribosome biogenesis > rRNA biosynthesis > ITS1 rRNA removal (2):
- V3.Lp_chr6_0G2456
- V3.Lp_chr6_0G10782

Protein biosynthesis > ribosome biogenesis > rRNA biosynthesis > ITS2 rRNA removal (4):
- V3.Lp_chr3_0G8670
- V3.Lp_chr4_0G2158
- V3.Lp_chr3_0G18558
- V3.Lp_chr4_0G9498
